Pathway: Nucleotide excision repair - Desulfobacula toluolica
KEGG pathway dto03420
Organism: Desulfobacula toluolica (Prokaryotes > Bacteria > Thermodesulfobacteriota > Desulfobacula)
Projected from a reference pathway through KEGG orthologs, so not all of it need apply to this organism.
Class: Genetic Information Processing > Replication and repair

Nucleotide excision repair (NER) is a mechanism to recognize and repair bulky DNA damage caused by compounds, environmental carcinogens, and exposure to UV-light. In humans hereditary defects in the NER pathway are linked to at least three diseases: xeroderma pigmentosum (XP), Cockayne syndrome (CS), and trichothiodystrophy (TTD). The repair of damaged DNA involves at least 30 polypeptides within two different sub-pathways of NER known as transcription-coupled repair (TCR-NER) and global genome repair (GGR-NER). TCR refers to the expedited repair of lesions located in the actively transcribed strand of genes by RNA polymerase II (RNAP II). In GGR-NER the first step of damage recognition involves XPC-hHR23B complex together with XPE complex (in prokaryotes, uvrAB complex). The following steps of GGR-NER and TCR-NER are similar.

## Genes
- ligA (TOL2_C22180): LigA: DNA ligase [K01972; EC 6.5.1.2]
- polA (TOL2_C38880): PolA: DNA polymerase I [K02335; EC 2.7.7.7]
- uvrD (TOL2_C03080): UvrD: ATP-dependent DNA helicase [K03657; EC 5.6.2.4]
- TOL2_C25860: ATP-dependent DNA helicase, UvrD family [K03657; EC 5.6.2.4]
- uvrA (TOL2_C22920): excinuclease ABC subunit A [K03701]
- uvrA (TOL2_C39300): excinuclease ABC subunit A [K03701]
- uvrB (TOL2_C11050): excinuclease ABC subunit B [K03702]
- uvrC (TOL2_C11060): excinuclease ABC subunit C [K03703]
- mfd (TOL2_C23450): Mfd: transcription-repair-coupling factor [K03723; EC 5.6.2.4]
